# Coenzyme metabolism > iron-sulfur cluster assembly machinery > mitochondrial ISC system > transfer phase

Organism: Setaria viridis
Source: MapMan bin assignment (PLAZA 5.0)

Coenzyme metabolism > iron-sulfur cluster assembly machinery > mitochondrial ISC system > transfer phase > scaffold protein (ISC-A) (1):
LOC117858934

Coenzyme metabolism > iron-sulfur cluster assembly machinery > mitochondrial ISC system > transfer phase > scaffold protein (NFU4/5) (1):
LOC117864277

Coenzyme metabolism > iron-sulfur cluster assembly machinery > mitochondrial ISC system > transfer phase > assembly factor (INDL) (1):
LOC117839785

Coenzyme metabolism > iron-sulfur cluster assembly machinery > mitochondrial ISC system > transfer phase > assembly factor (IBA57) (1):
LOC117852452

Coenzyme metabolism > iron-sulfur cluster assembly machinery > mitochondrial ISC system > transfer phase > chaperone (HSCA) (3):
- LOC117838454 (heat shock 70 kDa protein, mitochondrial)
- LOC117844678 (heat shock 70 kDa protein, mitochondrial)
- LOC117845006 (heat shock 70 kDa protein, mitochondrial)

Coenzyme metabolism > iron-sulfur cluster assembly machinery > mitochondrial ISC system > transfer phase > chaperone (HSCB) (1):
- LOC117847188 (iron-sulfur cluster co-chaperone protein HscB homolog)

Identifier: 7.11.2.2
Parent bin: Coenzyme metabolism > iron-sulfur cluster assembly machinery > mitochondrial ISC system
Child terms with annotated genes: Coenzyme metabolism > iron-sulfur cluster assembly machinery > mitochondrial ISC system > transfer phase > scaffold protein (ISC-A) (1); Coenzyme metabolism > iron-sulfur cluster assembly machinery > mitochondrial ISC system > transfer phase > scaffold protein (NFU4/5) (1); Coenzyme metabolism > iron-sulfur cluster assembly machinery > mitochondrial ISC system > transfer phase > assembly factor (INDL) (1); Coenzyme metabolism > iron-sulfur cluster assembly machinery > mitochondrial ISC system > transfer phase > assembly factor (IBA57) (1); Coenzyme metabolism > iron-sulfur cluster assembly machinery > mitochondrial ISC system > transfer phase > chaperone (HSCA) (3); Coenzyme metabolism > iron-sulfur cluster assembly machinery > mitochondrial ISC system > transfer phase > chaperone (HSCB) (1)
